# Phytohormone action > gibberellin > perception and signal transduction > signal transducer (DELLA)

Organism: Panicum hallii
Source: MapMan bin assignment (PLAZA 5.0)

Genes assigned to this bin (3):
- Pahal.3G170900
- Pahal.5G227100
- Pahal.9G120600

Identifier: 11.6.2.2
Parent bin: Phytohormone action > gibberellin > perception and signal transduction
